Organism: Arabidopsis thaliana
Source: PlantRegMap
Method: promoter motif matches that lie in conserved elements or pass the FunTFBS conservation filter

Targets with a functional binding site (FunTFBS) (10):
AT1G07473 AT1G07476 AT3G54130 AT4G22440 AT5G02730 AT5G16860 ESB1 TERT TRX-M4 ty2

Targets with a motif in a conserved element (75):
AGL31, ALN, AT1G02380, AT1G04171, AT1G05860, AT1G10530, AT1G11320, AT1G23780, AT1G27530, AT1G29030, AT1G29041, AT1G34630, AT1G64590, AT1G70209, AT1G72460, AT2G22100, AT2G22110, AT2G22120, AT2G23755, AT2G23945, AT3G03330, AT3G11395, AT3G12510, AT3G13226, AT3G13410,
AT3G13420, AT3G20530, AT3G24230, AT3G26747, AT3G47080, AT3G49140, AT4G13710, AT4G15830, AT4G15840, AT4G27790, AT4G35720, AT4G39672, AT5G02220, AT5G04270, AT5G05840, AT5G05985, AT5G15175, AT5G17795, AT5G20790, AT5G22100, AT5G25010, AT5G36722, AT5G36810, AT5G38155, AT5G38160,
AT5G45760, AT5G56975, AT5G58570, AT5G62770, CYCD1;1, CYP78A7, DFB, DUO1, FLA15, HIPL2, ICK1, NAC075, NIP4;1, PMI15, POM1, PRA1.A2, PRA1.A3, PRS3, PSBX, rpl2, rpl23, SCL8, SLK1, TDP1, ycf2

Regulon: MYB33 targets
Transcription factor gene: AT5G06100
Family: MYB
Product: myb domain protein 33
